Regulon: Pbr036624.1 targets
Species: Pyrus bretschneideri
Database: PlantRegMap
Method: promoter scan with the factor's binding motif, no further support

Genes with the motif in their promoter (65):
Pbr000223.1, Pbr000329.1, Pbr001369.1, Pbr002391.1, Pbr003388.1, Pbr004499.1, Pbr004510.2, Pbr004971.1, Pbr005161.1, Pbr005283.1, Pbr006275.1, Pbr007226.1, Pbr007398.1, Pbr008350.1, Pbr008858.1, Pbr009049.1, Pbr009433.1, Pbr009687.1, Pbr010185.1, Pbr010315.1, Pbr010639.2, Pbr012083.2, Pbr012655.2, Pbr013751.1, Pbr014520.1,
Pbr014933.1, Pbr015159.1, Pbr015462.1, Pbr015902.1, Pbr016897.1, Pbr019241.1, Pbr019742.1, Pbr020520.1, Pbr022022.1, Pbr022418.1, Pbr022780.2, Pbr022875.1, Pbr022914.1, Pbr024961.1, Pbr025238.1, Pbr025462.1, Pbr025824.1, Pbr026905.1, Pbr026948.1, Pbr026977.1, Pbr028469.1, Pbr029031.1, Pbr029168.1, Pbr032377.1, Pbr032775.1,
Pbr033126.1, Pbr033900.1, Pbr034162.1, Pbr034312.1, Pbr034316.1, Pbr035477.1, Pbr035478.1, Pbr035583.1, Pbr035640.1, Pbr036179.1, Pbr039172.1, Pbr039987.1, Pbr040956.1, Pbr042841.1, Pbr042907.1
